Cysteine and methionine metabolism in Solibaculum mannosilyticum
Subsystem of 2751154.3 (emmamglass/ProbioticsAndWomensHealth), a genome-scale metabolic model of Solibaculum mannosilyticum. It holds 23 reactions and 27 genes.
The model file names no subsystems; reactions are grouped by the subsystem or pathway that their identifiers have in BiGG, VMH, KEGG or MetaCyc, so a group may be only a fragment of its pathway.
Identifiers like ruj:E5Z56_03460 are KEGG genes, often of other species, which seem to stand in for this genome's matching genes.

reaction | equation | compartment | EC | gene rule | PMID
rxn27109_c: Serine Acetyltransferase | Acetyl-CoA + L-Serine ⇌ CoA + O-Acetyl-L-serine | cytosol | 2.3.1.30 | ruj:E5Z56_03460 | -
rxn32343_c: Cysteine Synthase | H2S + O-Acetyl-L-serine → Acetate + L-Cysteine | cytosol | 2.5.1.47, 2.5.1.65 | pfla:Pflav_073950 or cpro:CPRO_10320 or rch:RUM_21220 | -
rxn33298_c: O-Acetyl-L-Homoserine Succinate-Lyase (Adding Cysteine) | O-Acetyl-L-homoserine + L-Cysteine → Acetate + H+ + Cystathionine | cytosol | 2.5.1.48 | lpav:PLANPX_0606 | -
rxn28045_c: O-Succinylhomoserine (Thiol)-Lyase | L-Cysteine + O-Succinyl-L-homoserine → (2R)-2-azaniumyl-4-{[(2R)-2-azaniumyl-2-carboxylatoethyl]sulfanyl}butanoate + Succinate + H+ | cytosol | 2.5.1.48, 4.2.99.9 | lpav:PLANPX_0606 | -
rxn30634_c: Beta-cystathionase | H2O + (2R)-2-azaniumyl-4-{[(2R)-2-azaniumyl-2-carboxylatoethyl]sulfanyl}butanoate → NH3 + Pyruvate + Homocysteine | cytosol | 4.4.1.8 | tta:Theth_1508 | -
rxn01735_c: L-Cystine L-Cysteine-Lyase (Deaminating) | L-Cystine + H2O ⇌ Thiocysteine + NH3 + Pyruvate | cytosol | 4.4.1.1, 4.4.1.8 | tta:Theth_1508 | -
rxn35345_c: 5-Methyltetrahydrofolate:L-homocysteine S-methyltransferase | Homocysteine + 5-Methyltetrahydrofolate ⇌ L-Methionine + Tetrahydrofolate | cytosol | 2.1.1.13 | rus:RBI_I01351 or ccel:CCDG5_2045 or eel:EUBELI_01383 | -
rxn28979_c: Methionine Adenosyltransferase | H2O + ATP + L-Methionine → Phosphate + PPi + S-Adenosyl-L-methionine + H+ | cytosol | 2.5.1.6 | cfm:BJL90_06845 | -
rxn35283_c: DNA (cytosine-5-)-methyltransferase | DNA cytosine + S-Adenosyl-L-methionine ⇌ DNA 5-methylcytosine + S-Adenosyl-homocysteine + H+ | cytosol | 2.1.1.37 | ere:EUBREC_0163 or ciu:G4D55_15530 or dsw:QR90_05065 or anr:Ana3638_05625 or lsn:LSA_1p00140 | -
rxn00143_c: S-Adenosyl-L-homocysteine homocysteinylribohydrolase | H2O + S-Adenosyl-homocysteine ⇌ S-Ribosylhomocysteine + Adenine | cytosol | 3.2.2.9 | clt:CM240_1595 | -
rxn30734_c: 5'-methylthioadenosine nucleosidase | H2O + 5-Methylthioadenosine ⇌ 5-Methylthio-D-ribose + Adenine | cytosol | 3.2.2.16, 3.2.2.9 | clt:CM240_1595 | -
rxn01022_c: S-Methyl-5'-Thioadenosine:Phosphate S-Methyl-5-Thio-Alpha-D-Ribosyl-Transferase | methylthioribose-1-phosphate + Adenine → Phosphate + 5-Methylthioadenosine | cytosol | 2.4.2.28 | thef:E1B22_09150 | -
rxn28988_c: Putrescine Aminopropyltransferase | S-Adenosylmethioninamine + Putrescine ⇌ 5-Methylthioadenosine + Spermidine + H+ | cytosol | 2.5.1.16 | dmt:DESME_00600 | -
rxn34576_c: S-Adenosylmethioninamine:Spermidine 3-Aminopropyltransferase | Spermine + H+ + 5-Methylthioadenosine ⇌ Spermidine + S-Adenosylmethioninamine | cytosol | 2.5.1.16, 2.5.1.22 | dmt:DESME_00600 | -
rxn14169_c: S-(5-deoxy-D-ribos-5-yl)-L-homocysteine homocysteine-lyase[(4S)-4,5-dihydroxypentan-2,3-dione-forming] | S-Ribosylhomocysteine → N-(3-Oxododecanoyl)homoserine lactone + Homocysteine | cytosol | 4.4.1.21 | bprs:CK3_00510 | -
rxn33400_c: ADENOSYLHOMOCYSTEINASE-RXN | H2O + S-Adenosyl-homocysteine ⇌ Homocysteine + Adenosine | cytosol | 3.3.1.1 | stl:stu0293 | -
rxn32132_c: Adenosylmethionine Decarboxylase | S-Adenosyl-L-methionine + H+ → CO2 + S-Adenosylmethioninamine | cytosol | 4.1.1.50 | cbut:ATN24_14680 | -
rxn33352_c: L-Cysteine Hydrogen-Sulfide-Lyase (Deaminating; Pyruvate-Forming) | H2O + L-Cysteine → NH3 + Pyruvate + H+ + H2S | cytosol | 4.1.99.1, 4.4.1.1, 4.4.1.28 | tta:Theth_1508 | -
rxn35281_c: O-Acetyl-L-Homoserine:Hydrogen Sulfide S-(3-Amino-3-Carboxypropyl)Transferase | H2S + O-Acetyl-L-homoserine → Acetate + Homocysteine | cytosol | 2.5.1.49, 4.2.99.10 | tpi:TREPR_0229 or cmiu:B1H56_02320 or anr:Ana3638_16320 | -
rxn02228_c: 3-Mercaptolactate:NAD+ oxidoreductase | 3-Mercaptolactate + NAD ⇌ Mercaptopyruvate + NADH + H+ | cytosol | 1.1.1.27 | tbe:Trebr_2038 or ccl:Clocl_1449 | -
rxn33981_c: Homoserine O-Succinyltransferase | Succinyl-CoA + L-Homoserine → CoA + O-Succinyl-L-homoserine | cytosol | 2.3.1.46 | ccel:CCDG5_0089 | -
rxn27994_c: METBALT-RXN | O-Succinyl-L-homoserine + H2O → Succinate + NH3 + H+ + 2-Oxobutyrate | cytosol | 2.5.1.48, 4.3.1.- | lpav:PLANPX_0606 | -
rxn01303_c: Acetyl-CoA:L-homoserine O-acetyltransferase | Acetyl-CoA + L-Homoserine → CoA + O-Acetyl-L-homoserine | cytosol | 2.3.1.31 | ccel:CCDG5_0089 | -